CTP biosynthesis via de novo pathway in Bifidobacterium gallicum DSM 20093 = LMG 11596

Class: Pyrimidine metabolism. Proteins placed by automatic annotation (unreviewed entries).

Sub-pathway: UDP from UMP (UMPK route)
Step 1 of 1: UMP kinase (EC 2.7.4.22). Genes: pyrH (BGLCM_1088, D1NTQ8)
  UMP + ATP = UDP + ADP [RHEA:24400]

Sub-pathway: CTP from UDP
Step 2 of 2: CTP synthase (glutamine hydrolyzing) (EC 6.3.4.2). Genes: pyrG (BGLCM_0933, A0A087AIP2)
  UTP + L-glutamine + ATP + H2O = CTP + L-glutamate + ADP + phosphate + 2 H(+) [RHEA:26426]
  UTP + NH4(+) + ATP = CTP + ADP + phosphate + 2 H(+) [RHEA:16597]
  L-glutamine + H2O = L-glutamate + NH4(+) [RHEA:15889]
